Organism: Vigna angularis
Source: PlantRegMap
Method: promoter scan with the factor's binding motif, no further support

Genes with the motif in their promoter (1066):
Vang0002ss00020, Vang0002ss00490, Vang0002ss00590, Vang0002ss01480, Vang0002ss01670, Vang0002ss02210, Vang0002ss02230, Vang0002ss02260, Vang0004ss00480, Vang0004ss00490, Vang0004ss00630, Vang0004ss00740, Vang0004ss01200, Vang0005s00040, Vang0005s01030, Vang0005s01200, Vang0005s01640, Vang0005s01770, Vang0005s01790, Vang0005s01890, Vang0010ss00500, Vang0010ss00670, Vang0010ss00900, Vang0010ss01270, Vang0010ss01280,
Vang0010ss01370, Vang0010ss02080, Vang0010ss02310, Vang0010ss02400, Vang0010ss02520, Vang0010ss02900, Vang0010ss03090, Vang0013ss00020, Vang0013ss00280, Vang0013ss00640, Vang0013ss00880, Vang0013ss00940, Vang0013ss01220, Vang0016ss00020, Vang0017s00150, Vang0017s00520, Vang0017s00590, Vang0021ss00040, Vang0021ss00060, Vang0021ss00190, Vang0021ss00450, Vang0021ss00520, Vang0021ss00810, Vang0021ss01290, Vang0021ss01350,
Vang0021ss01700, Vang0021ss01780, Vang0021ss01800, Vang0021ss01940, Vang0021ss02300, Vang0021ss02370, Vang0021ss02450, Vang0021ss02460, Vang0021ss02660, Vang0022ss00380, Vang0022ss00620, Vang0022ss01540, Vang0022ss01610, Vang0022ss02120, Vang0022ss02150, Vang0022ss02450, Vang0022ss02540, Vang0022ss03620, Vang0022ss03730, Vang0022ss03850, Vang0022ss03940, Vang0022ss04150, Vang0022ss04220, Vang0022ss04510, Vang0022ss04670,
Vang0026ss00030, Vang0026ss00640, Vang0027ss00050, Vang0027ss00060, Vang0027ss00210, Vang0027ss00260, Vang0027ss00290, Vang0027ss00650, Vang0029ss00180, Vang0029ss00530, Vang0032ss00060, Vang0032ss00600, Vang0032ss01080, Vang0032ss01410, Vang0032ss01540, Vang0032ss01780, Vang0032ss02040, Vang0032ss02130, Vang0032ss02240, Vang0032ss02590, Vang0033ss00640, Vang0033ss00720, Vang0033ss00900, Vang0033ss01070, Vang0038s00490,
Vang0038s00650, Vang0038s00660, Vang0038s00720, Vang0039ss00010, Vang0039ss00680, Vang0039ss01350, Vang0041s00130, Vang0041s00160, Vang0041s00190, Vang0041s00330, Vang0045ss00210, Vang0045ss00270, Vang0045ss00380, Vang0045ss00770, Vang0045ss00890, Vang0045ss01270, Vang0045ss01430, Vang0045ss01480, Vang0045ss01570, Vang0045ss01810, Vang0051s00240, Vang0052ss00050, Vang0052ss00210, Vang0052ss00300, Vang0052ss00340,
Vang0053ss00050, Vang0053ss00100, Vang0053ss00120, Vang0057s00180, Vang0057s00550, Vang0057s00560, Vang0057ss00620, Vang0057ss01390, Vang0057ss01400, Vang0057ss01730, Vang0057ss01910, Vang0058ss00220, Vang0058ss00370, Vang0058ss00380, Vang0058ss00700, Vang0062ss00240, Vang0062ss00250, Vang0063ss00530, Vang0063ss00720, Vang0063ss00750, Vang0063ss00760, Vang0063ss01030, Vang0064ss00140, Vang0064ss00270, Vang0064ss00310,
Vang0064ss00340, Vang0064ss00750, Vang0064ss00840, Vang0065s00080, Vang0065s00220, Vang0065s00320, Vang0065s00440, Vang0065s00470, Vang0065s00560, Vang0065ss00190, Vang0066ss00230, Vang0069ss00260, Vang0069ss00470, Vang0069ss01040, Vang0069ss01790, Vang0069ss01850, Vang0069ss01970, Vang0069ss01980, Vang0070s00040, Vang0070s00430, Vang0070s00720, Vang0071ss00090, Vang0071ss00130, Vang0071ss00430, Vang0071ss00520,
Vang0071ss00540, Vang0071ss00790, Vang0076s00330, Vang0076s00540, Vang0082s00410, Vang0084s00080, Vang0084s00240, Vang0084s00360, Vang0087s00030, Vang0087s00140, Vang0087s00200, Vang0087s00480, Vang0103s00150, Vang0103s00210, Vang0103s00360, Vang0103s00380, Vang0109s00080, Vang0109s00110, Vang0110s00430, Vang0112s00030, Vang0112s00180, Vang0112s00280, Vang0112s00290, Vang0121s00060, Vang0121s00370,
Vang0121s00760, Vang0126s00250, Vang0134s00070, Vang0134s00500, Vang0134s00620, Vang0137s00160, Vang0145s00260, Vang0145s00320, Vang0145s00420, Vang0145s00450, Vang0145s00760, Vang0159s00240, Vang0159s00290, Vang0159s00370, Vang0159s00430, Vang0159s00440, Vang0159s00470, Vang0159s00480, Vang0159s00550, Vang0159s00600, Vang0162s00270, Vang0162s00360, Vang0171s00030, Vang0172s00020, Vang0172s00120,
Vang0172s00140, Vang0172s00220, Vang0173s00200, Vang0182s00220, Vang0182s00300, Vang0182s00370, Vang0182s00400, Vang0182s00540, Vang0184s00220, Vang0184s00280, Vang0189s00040, Vang0189s00090, Vang0189s00180, Vang0189s00210, Vang0189s00260, Vang0191s00190, Vang0198s00310, Vang0198s00330, Vang01g00160, Vang01g00700, Vang01g02180, Vang01g02660, Vang01g02800, Vang01g02810, Vang01g02880,
Vang01g03190, Vang01g03420, Vang01g03970, Vang01g04130, Vang01g04150, Vang01g04300, Vang01g04610, Vang01g04740, Vang01g04930, Vang01g05250, Vang01g05260, Vang01g05290, Vang01g05350, Vang01g05420, Vang01g05480, Vang01g05500, Vang01g06020, Vang01g06510, Vang01g06630, Vang01g07450, Vang01g07650, Vang01g07800, Vang01g07880, Vang01g08120, Vang01g08280,
Vang01g08310, Vang01g08360, Vang01g08430, Vang01g08650, Vang01g08900, Vang01g09310, Vang01g09500, Vang01g09680, Vang01g10130, Vang01g10540, Vang01g10720, Vang01g10770, Vang01g10810, Vang01g11030, Vang01g11260, Vang01g11570, Vang01g11890, Vang01g11900, Vang01g13220, Vang01g13300, Vang01g13560, Vang01g13690, Vang01g13980, Vang01g14030, Vang01g14060,
Vang01g14490, Vang01g14640, Vang01g14710, Vang01g14990, Vang01g15160, Vang01g15430, Vang01g15510, Vang01g15630, Vang01g15790, Vang01g15840, Vang01g15950, Vang01g16100, Vang01g16330, Vang01g16670, Vang01g17020, Vang01g17460, Vang01g17650, Vang01g17790, Vang01g17990, Vang01g18000, Vang01g18050, Vang01g18140, Vang01g18250, Vang01g18290, Vang01g18600,
Vang01g18730, Vang01g19320, Vang0203s00010, Vang0203s00070, Vang0203s00190, Vang0204s00050, Vang0204s00200, Vang0204s00360, Vang0205s00050, Vang0205s00090, Vang0206s00040, Vang0216s00020, Vang0216s00070, Vang0217s00230, Vang0221s00260, Vang0221s00310, Vang0228s00050, Vang0229s00320, Vang0236s00040, Vang0236s00200, Vang0236s00280, Vang0236s00360, Vang0250s00160, Vang0255s00110, Vang0255s00120,
Vang0255s00170, Vang0256s00170, Vang0259s00200, Vang0268s00140, Vang0272s00050, Vang0278s00050, Vang0279s00160, Vang0279s00200, Vang0293s00110, Vang0295s00150, Vang02g00410, Vang02g00890, Vang02g00950, Vang02g01160, Vang02g01680, Vang02g02280, Vang02g02330, Vang02g02370, Vang02g02410, Vang02g02560, Vang02g02750, Vang02g02890, Vang02g02940, Vang02g02970, Vang02g03320,
Vang02g03690, Vang02g03840, Vang02g03950, Vang02g04450, Vang02g04470, Vang02g04910, Vang02g05190, Vang02g05830, Vang02g05940, Vang02g06640, Vang02g06660, Vang02g06870, Vang02g06920, Vang02g07310, Vang02g07340, Vang02g07480, Vang02g07610, Vang02g07660, Vang02g07730, Vang02g08480, Vang02g08550, Vang02g09330, Vang02g09400, Vang02g09770, Vang02g10240,
Vang02g10510, Vang02g11360, Vang02g11410, Vang02g11820, Vang02g11940, Vang02g12260, Vang02g12500, Vang02g12630, Vang02g12690, Vang02g13110, Vang02g13120, Vang02g13210, Vang02g13220, Vang02g13370, Vang02g13630, Vang02g13710, Vang02g14170, Vang02g14630, Vang02g14650, Vang02g14950, Vang02g15020, Vang02g15170, Vang02g15290, Vang02g15710, Vang02g15770,
Vang0300s00040, Vang0300s00050, Vang0306s00040, Vang0306s00120, Vang0309s00300, Vang0313s00200, Vang0318s00020, Vang0318s00050, Vang0318s00110, Vang0323s00030, Vang0326s00100, Vang0335s00180, Vang0336s00020, Vang0337s00110, Vang0346s00170, Vang0349s00110, Vang0351s00170, Vang0352s00060, Vang0357s00020, Vang0370s00030, Vang0370s00210, Vang0372s00200, Vang0376s00080, Vang0380s00080, Vang0387s00110,
Vang0387s00150, Vang0393s00080, Vang03g00100, Vang03g00180, Vang03g00350, Vang03g00380, Vang03g00670, Vang03g00690, Vang03g00710, Vang03g00790, Vang03g00840, Vang03g01080, Vang03g01280, Vang03g01490, Vang03g01500, Vang03g01610, Vang03g01630, Vang03g01810, Vang03g02530, Vang03g02800, Vang03g02820, Vang03g02920, Vang03g03190, Vang03g03230, Vang03g03320,
Vang03g03370, Vang03g03400, Vang03g03570, Vang03g03620, Vang03g03840, Vang03g04020, Vang03g04090, Vang03g04410, Vang03g04660, Vang03g04780, Vang03g04900, Vang03g05030, Vang03g05220, Vang03g05250, Vang03g05400, Vang03g05620, Vang03g05930, Vang03g05940, Vang03g06070, Vang03g06180, Vang03g06220, Vang03g07710, Vang03g07910, Vang03g07920, Vang03g07960,
Vang03g08180, Vang03g08720, Vang03g08830, Vang03g08970, Vang03g09000, Vang03g09060, Vang03g09260, Vang03g09610, Vang03g09710, Vang03g09750, Vang03g09820, Vang03g09880, Vang03g10070, Vang03g10220, Vang03g10280, Vang03g10450, Vang03g10470, Vang03g10550, Vang03g11100, Vang03g12140, Vang03g12220, Vang03g12230, Vang03g12440, Vang03g12980, Vang03g13500,
Vang03g13600, Vang03g13660, Vang03g13960, Vang03g13970, Vang03g14260, Vang03g14340, Vang03g14500, Vang03g14550, Vang03g14570, Vang03g14730, Vang03g14920, Vang03g15110, Vang03g15130, Vang03g15550, Vang03g15720, Vang03g15810, Vang03g16180, Vang03g16200, Vang03g16460, Vang03g17360, Vang03g17600, Vang03g17910, Vang03g18020, Vang03g18150, Vang0402s00120,
Vang0404s00040, Vang0404s00110, Vang0407s00180, Vang0408s00020, Vang0408s00100, Vang0410s00090, Vang0412s00010, Vang0419s00170, Vang0429s00020, Vang0429s00040, Vang0444s00060, Vang0453s00080, Vang0460s00050, Vang0472s00020, Vang0476s00020, Vang0476s00050, Vang0477s00150, Vang0488s00020, Vang0490s00170, Vang0497s00010, Vang04g00110, Vang04g01040, Vang04g01100, Vang04g01380, Vang04g01420,
Vang04g01680, Vang04g01750, Vang04g01800, Vang04g01940, Vang04g02630, Vang04g02980, Vang04g03140, Vang04g03210, Vang04g03410, Vang04g03430, Vang04g03540, Vang04g03600, Vang04g03620, Vang04g03650, Vang04g04140, Vang04g04240, Vang04g04330, Vang04g04420, Vang04g04510, Vang04g04580, Vang04g04830, Vang04g04980, Vang04g05080, Vang04g05810, Vang04g05820,
Vang04g05870, Vang04g06510, Vang04g06760, Vang04g06950, Vang04g07010, Vang04g07400, Vang04g08310, Vang04g08380, Vang04g09240, Vang04g10110, Vang04g10190, Vang04g10420, Vang04g11160, Vang04g11350, Vang04g11360, Vang04g11890, Vang04g12740, Vang04g12970, Vang04g13070, Vang04g13110, Vang04g13370, Vang04g13820, Vang04g14020, Vang04g14480, Vang04g14900,
Vang04g15430, Vang04g15760, Vang04g16000, Vang04g16110, Vang04g17110, Vang04g17670, Vang04g17950, Vang0510s00040, Vang0522s00020, Vang0529s00010, Vang0535s00140, Vang0537s00050, Vang0565s00030, Vang0568s00040, Vang0568s00080, Vang0569s00060, Vang0570s00020, Vang0575s00020, Vang0578s00100, Vang0581s00030, Vang0582s00050, Vang05g00140, Vang05g00260, Vang05g00340, Vang05g00370,
Vang05g00480, Vang05g00940, Vang05g01160, Vang05g01330, Vang05g01350, Vang05g02050, Vang05g02570, Vang05g02780, Vang05g03060, Vang05g03350, Vang05g04180, Vang05g04220, Vang05g04330, Vang05g04380, Vang05g04810, Vang05g05470, Vang05g05520, Vang05g05570, Vang05g05680, Vang05g05860, Vang05g05900, Vang05g05940, Vang05g05950, Vang05g06050, Vang05g06430,
Vang05g06670, Vang05g06940, Vang05g07060, Vang05g07270, Vang05g07340, Vang05g07390, Vang05g07990, Vang05g08080, Vang05g08160, Vang05g09220, Vang05g09260, Vang05g09360, Vang05g09580, Vang05g09650, Vang05g10390, Vang05g10610, Vang05g10720, Vang05g10740, Vang0605s00040, Vang0605s00070, Vang0613s00010, Vang0614s00040, Vang0615s00010, Vang0623s00120, Vang0628s00010,
Vang0636s00070, Vang0637s00010, Vang0640s00020, Vang0652s00060, Vang0669s00050, Vang0669s00060, Vang0694s00020, Vang0696s00010, Vang0698s00020, Vang06g00370, Vang06g00540, Vang06g00560, Vang06g00630, Vang06g00850, Vang06g00860, Vang06g01070, Vang06g01290, Vang06g01340, Vang06g02100, Vang06g02390, Vang06g02860, Vang06g03700, Vang06g03780, Vang06g03980, Vang06g04060,
Vang06g04260, Vang06g04830, Vang06g05140, Vang06g05150, Vang06g05210, Vang06g06370, Vang06g06540, Vang06g07010, Vang06g07110, Vang06g07230, Vang06g07390, Vang06g07400, Vang06g07430, Vang06g07580, Vang06g07640, Vang06g08670, Vang06g09730, Vang06g10010, Vang06g10380, Vang06g10850, Vang06g10950, Vang06g11000, Vang06g11290, Vang06g11650, Vang06g11700,
Vang06g12120, Vang06g12190, Vang06g12310, Vang06g12370, Vang06g12420, Vang06g12650, Vang06g13100, Vang06g13390, Vang06g13900, Vang06g13960, Vang06g14150, Vang06g14160, Vang06g14190, Vang06g14410, Vang06g14490, Vang06g14690, Vang06g14960, Vang06g15470, Vang06g15940, Vang06g16410, Vang06g16660, Vang06g17720, Vang06g17830, Vang06g18170, Vang06g18270,
Vang06g18700, Vang06g18830, Vang06g19120, Vang06g19220, Vang06g19280, Vang06g19700, Vang06g19780, Vang06g19920, Vang06g20290, Vang06g20370, Vang06g20390, Vang06g20450, Vang06g21570, Vang06g21820, Vang06g22160, Vang06g22710, Vang06g22750, Vang06g22880, Vang06g22940, Vang06g23210, Vang06g23430, Vang06g23620, Vang06g23920, Vang06g24010, Vang06g24550,
Vang06g24750, Vang06g25440, Vang06g25730, Vang06g25870, Vang06g25910, Vang0705s00070, Vang0712s00010, Vang0715s00040, Vang0717s00020, Vang0727s00040, Vang0742s00030, Vang0751s00020, Vang0776s00060, Vang0779s00020, Vang0789s00090, Vang07g00060, Vang07g00080, Vang07g00170, Vang07g00290, Vang07g00340, Vang07g00370, Vang07g00700, Vang07g00710, Vang07g00740, Vang07g01260,
Vang07g01340, Vang07g01460, Vang07g01620, Vang07g02120, Vang07g02170, Vang07g02270, Vang07g02280, Vang07g02410, Vang07g02630, Vang07g02640, Vang07g03050, Vang07g03090, Vang07g03410, Vang07g03490, Vang07g03520, Vang07g03720, Vang07g04690, Vang07g04940, Vang07g05350, Vang07g05360, Vang07g05470, Vang07g05770, Vang07g05790, Vang07g05800, Vang07g05860,
Vang07g06200, Vang07g06500, Vang07g06640, Vang07g07480, Vang07g07580, Vang07g07830, Vang07g07880, Vang07g07980, Vang07g08270, Vang07g08300, Vang07g08470, Vang07g08510, Vang07g08530, Vang0876s00020, Vang0890s00030, Vang08g00050, Vang08g00850, Vang08g00860, Vang08g01220, Vang08g01420, Vang08g02170, Vang08g02210, Vang08g02240, Vang08g02360, Vang08g02750,
Vang08g02980, Vang08g03150, Vang08g03250, Vang08g03860, Vang08g04160, Vang08g04420, Vang08g04800, Vang08g05170, Vang08g05730, Vang08g06190, Vang08g06210, Vang08g06290, Vang08g06380, Vang08g06390, Vang08g06400, Vang08g06440, Vang08g06490, Vang0920s00030, Vang0925s00010, Vang0926s00010, Vang0947s00010, Vang0956s00010, Vang0995s00010, Vang0998s00040, Vang09g00060,
Vang09g00520, Vang09g00950, Vang09g01180, Vang09g01190, Vang09g01400, Vang09g01900, Vang09g02120, Vang09g02400, Vang09g02550, Vang09g02610, Vang09g02660, Vang09g02810, Vang09g02840, Vang09g03010, Vang09g03050, Vang09g03070, Vang09g03230, Vang09g03450, Vang09g04110, Vang09g04250, Vang09g04370, Vang09g05100, Vang09g05360, Vang09g05810, Vang09g05990,
Vang09g06170, Vang09g06180, Vang09g07160, Vang09g07600, Vang09g08000, Vang09g08220, Vang09g08260, Vang09g08440, Vang09g08530, Vang09g08570, Vang09g08800, Vang09g08980, Vang09g09060, Vang09g09150, Vang1002s00010, Vang1053s00020, Vang10g00040, Vang10g00220, Vang10g00270, Vang10g00310, Vang10g00550, Vang10g00770, Vang10g00810, Vang10g01160, Vang10g01230,
Vang10g01300, Vang10g01380, Vang10g01510, Vang10g01820, Vang10g01950, Vang10g02000, Vang10g02280, Vang10g02430, Vang10g02690, Vang10g02810, Vang10g03210, Vang10g03300, Vang10g03360, Vang10g03400, Vang10g03520, Vang10g03920, Vang10g04220, Vang10g04970, Vang10g05000, Vang10g05030, Vang10g05370, Vang10g05860, Vang10g06310, Vang10g06580, Vang10g06860,
Vang10g07000, Vang10g07060, Vang10g07140, Vang1120s00010, Vang11g00290, Vang11g00300, Vang11g00890, Vang11g01020, Vang11g01470, Vang11g01730, Vang11g01780, Vang11g02380, Vang11g02690, Vang11g02830, Vang11g02850, Vang11g02950, Vang11g02990, Vang11g03450, Vang11g03510, Vang11g03550, Vang11g03730, Vang11g03960, Vang11g04090, Vang11g04530, Vang11g04770,
Vang11g04940, Vang11g05010, Vang11g05020, Vang11g05040, Vang11g05390, Vang11g05440, Vang11g05980, Vang11g06300, Vang11g06490, Vang11g06520, Vang11g06850, Vang11g07320, Vang11g07880, Vang11g08280, Vang11g08740, Vang11g08790, Vang11g08850, Vang11g09560, Vang11g10260, Vang11g10290, Vang11g10320, Vang11g10440, Vang11g10650, Vang11g10780, Vang11g10800,
Vang11g10820, Vang11g10890, Vang11g11630, Vang11g11700, Vang11g11940, Vang11g12240, Vang11g12290, Vang11g12340, Vang11g12510, Vang11g12720, Vang11g12760, Vang11g12950, Vang11g13370, Vang11g13770, Vang11g14720, Vang11g14770, Vang11g14800, Vang11g14820, Vang11g14910, Vang11g15210, Vang11g16000, Vang11g16300, Vang11g16600, Vang11g16780, Vang11g16860,
Vang11g17090, Vang11g17400, Vang11g17810, Vang11g17850, Vang11g18560, Vang11g18590, Vang11g18730, Vang1330s00010, Vang1347s00010, Vang1500s00010, Vang1740s00010, Vang1927s00010, Vang2039s00010, Vang2696s00010, Vang3156s00010, Vang3248s00010

Regulon: Vang01g18600 targets
